Organism: Mus musculus
Source: Rat Genome Database disease ontology annotations
Evidence codes: ISO sequence orthology

Genes annotated directly (1):
- Shq1 (SHQ1 homolog (S. cerevisiae)): ISO from OMIM; ISO from ClinVar PMID:25553844

Disease: NEURODEVELOPMENTAL DISORDER WITH DYSTONIA AND SEIZURES
This disease is a severe autosomal recessive disorder characterized by hypotonia and dystonic posturing apparent from early infancy. Affected individuals show global developmental delay with inability to walk or speak and have profoundly impaired intellectual development, often with behavioral abnormalities.
Identifier: DOID:9003692
Synonyms: NEDDS
Parent terms: is a epilepsy; is a dystonia; is a Neurodevelopmental Disorders
